Organism: Ziziphus jujuba
Source: PlantRegMap
Method: promoter motif matches that lie in conserved elements or pass the FunTFBS conservation filter

Targets with a functional binding site (FunTFBS) (85):
LOC107403756, LOC107409453, LOC107422341, LOC107414998, LOC107414013, LOC107410839, LOC107418530, LOC107413944, LOC107426740, LOC107406165, LOC107432372, LOC107404980, LOC107412798, LOC107419488, LOC107404747, LOC107404515, LOC107428090, LOC107418252, LOC107424276, LOC107429011, LOC107406408, LOC107420072, LOC107428503, LOC107405882, LOC107422676,
LOC107419486, LOC107423481, LOC107424581, LOC107413930, LOC107435096, LOC107433876, LOC107412846, LOC107422839, LOC107424811, LOC107413638, LOC107418917, LOC107420811, LOC107422675, LOC107419010, LOC107433951, LOC107404749, LOC107406289, LOC107425911, LOC107407473, LOC107435673, LOC107429283, LOC107423172, LOC107403314, LOC107419396, LOC107414609,
LOC107420787, LOC107421599, LOC107414179, LOC107424453, LOC107411178, LOC107414014, LOC107426786, LOC107430964, LOC107413196, LOC107428241, LOC107405503, LOC107426881, LOC107431432, LOC107430632, LOC107426146, LOC107421097, LOC107418041, LOC107416864, LOC107427284, LOC107405577, LOC107420053, LOC107420135, LOC107420220, LOC107418983, LOC107432241,
LOC107420255, LOC107420936, LOC107410557, LOC107413755, LOC107432368, LOC107430085, LOC107426297, LOC107418964, LOC107424599, LOC107424945

Targets with a motif in a conserved element (183):
LOC107403443, LOC107403473, LOC107403892, LOC107403983, LOC107404190, LOC107404242, LOC107404534, LOC107404697, LOC107404704, LOC107404779, LOC107405038, LOC107405286, LOC107405310, LOC107405813, LOC107406014, LOC107406318, LOC107406401, LOC107406442, LOC107406454, LOC107406509, LOC107406524, LOC107406531, LOC107406547, LOC107406856, LOC107407022,
LOC107407024, LOC107407177, LOC107407389, LOC107408479, LOC107409608, LOC107410225, LOC107410284, LOC107410299, LOC107410562, LOC107410604, LOC107410754, LOC107411014, LOC107411057, LOC107411166, LOC107411529, LOC107411615, LOC107411766, LOC107412021, LOC107412242, LOC107412530, LOC107412627, LOC107412713, LOC107413107, LOC107413166, LOC107413346,
LOC107413369, LOC107413431, LOC107413529, LOC107413573, LOC107413660, LOC107414022, LOC107414089, LOC107414572, LOC107414612, LOC107414839, LOC107414861, LOC107415073, LOC107415193, LOC107415566, LOC107415576, LOC107416181, LOC107416270, LOC107416337, LOC107416516, LOC107416539, LOC107416554, LOC107417007, LOC107417125, LOC107417348, LOC107417413,
LOC107417745, LOC107418190, LOC107419173, LOC107419565, LOC107419765, LOC107419776, LOC107419839, LOC107420108, LOC107420142, LOC107420455, LOC107420482, LOC107420934, LOC107421010, LOC107421201, LOC107421309, LOC107421313, LOC107421570, LOC107421690, LOC107421692, LOC107421995, LOC107422472, LOC107422473, LOC107422616, LOC107423055, LOC107423108,
LOC107423308, LOC107423359, LOC107423363, LOC107423392, LOC107423506, LOC107423713, LOC107423718, LOC107423733, LOC107423796, LOC107423833, LOC107424670, LOC107424725, LOC107424836, LOC107425053, LOC107425168, LOC107425318, LOC107425429, LOC107425633, LOC107425802, LOC107425830, LOC107425980, LOC107425989, LOC107426569, LOC107426766, LOC107426774,
LOC107427085, LOC107427248, LOC107427479, LOC107427483, LOC107427577, LOC107427739, LOC107427741, LOC107428041, LOC107428312, LOC107428373, LOC107428711, LOC107428853, LOC107429135, LOC107429277, LOC107429456, LOC107429649, LOC107429923, LOC107430055, LOC107430212, LOC107430387, LOC107430803, LOC107430812, LOC107430875, LOC107431801, LOC107431836,
LOC107431949, LOC107432189, LOC107432195, LOC107432343, LOC107432380, LOC107432745, LOC107432767, LOC107432796, LOC107432850, LOC107432875, LOC107432897, LOC107432941, LOC107432976, LOC107433221, LOC107433847, LOC107434077, LOC107434135, LOC107434209, LOC107434239, LOC107434626, LOC107434668, LOC107434807, LOC107435148, LOC107435321, LOC107435347,
LOC107435416, LOC107435490, LOC107435549, LOC107435610, LOC107435648, LOC107435651, LOC107435717, TRNAM-CAU

Regulon: LOC107424682 targets
